Path2Models BMID000000140914: Streptomycin biosynthesis
Organism: Xanthomonas albilineans (strain GPE PC73 / CFBP 7063)
7 reactions and 13 genes.
The model assigns no subsystems; reactions are grouped by the KEGG pathway of their KEGG reaction, so a group may be only a fragment of its pathway. Arrows are two-way because the pipeline did not curate directions.

- H(+) + beta-D-glucose 6-phosphate(2-) + ADP ⇌ ATP + D-glucopyranose in the intracellular. ATP:D-glucose 6-phosphotransferase (EC 2.7.1.1, 2.7.1.2), encoded by XALc_1831 or XALc_2215.
- H2O + 1D-myo-inositol 3-phosphate(2-) ⇌ myo-inositol + phosphate in the intracellular. 1D-myo-Inositol 3-phosphate phosphohydrolase (EC 3.1.3.25), encoded by XALc_1925.
- H(+) + dTDP-4-dehydro-6-deoxy-L-mannose(2-) + NADPH ⇌ NADP(+) + dTDP-6-deoxy-beta-L-mannose in the intracellular. dTDP-6-deoxy-L-talose:NADP+ 4-oxidoreductase (EC 1.1.1.133, 1.1.1.134), encoded by XALc_2694 or MetaCyc_GJN1_2686_MONOMER.
- dTDP-4-dehydro-6-deoxy-L-mannose(2-) ⇌ dTDP-4-dehydro-6-deoxy-alpha-D-glucose in the intracellular. dTDP-4-dehydro-6-deoxy-D-glucose 3,5-epimerase (EC 5.1.3.13), encoded by XALc_2695 or MetaCyc_GJN1_2687_MONOMER.
- H2O + dTDP-4-dehydro-6-deoxy-alpha-D-glucose ⇌ dTDP-alpha-D-glucose in the intracellular. dTDPglucose 4,6-hydro-lyase (EC 4.2.1.46), encoded by XALc_2697 or MetaCyc_GJN1_2689_MONOMER.
- H(+) + diphosphate(3-) + dTDP-alpha-D-glucose ⇌ H(+) + dTTP(3-) + alpha-D-glucose 1-phosphate(2-) in the intracellular. dTTP:alpha-D-glucose-1-phosphate thymidylyltransferase (EC 2.7.7.24, 2.7.7.33), encoded by XALc_2696 or MetaCyc_GJN1_2688_MONOMER.
- beta-D-glucose 6-phosphate(2-) ⇌ alpha-D-glucose 1-phosphate(2-) in the intracellular. alpha-D-Glucose 1-phosphate 1,6-phosphomutase (EC 5.4.2.2, 5.4.2.5), encoded by XALc_0375 or XALc_2692.